Prephenate biosynthesis in Marinobacter segnicrescens

Class: Metabolic intermediate biosynthesis. Proteins placed by automatic annotation (unreviewed entries).

Sub-pathway: prephenate from chorismate
Step 1 of 1: chorismate mutase (EC 5.4.99.5); prephenate dehydratase (EC 4.2.1.51). Genes: SAMN04487962_101214 (A0A1H9YKH9)
  chorismate = prephenate [RHEA:13897]
  prephenate + H(+) = 3-phenylpyruvate + CO2 + H2O [RHEA:21648]
